Organism: Solanum lycopersicum
Source: MapMan bin assignment (PLAZA 5.0)

Genes assigned to this bin (1):
- Solyc07g008270.3

MapMan bin: Protein biosynthesis > organelle machinery > mitochondrial ribosome > large ribosomal subunit proteome > component mtRPL36
Identifier: 17.7.1.1.29
Parent bin: Protein biosynthesis > organelle machinery > mitochondrial ribosome > large ribosomal subunit proteome
